A KEGG organism pathway
Organism: Nasonia vitripennis (jewel wasp) (Eukaryotes > Animals > Insects > Hymenoptera)
Genes are placed on KEGG's reference pathway by orthology. The organism may not use every step.

[Interactions and regulation (reference wiring, genes placed by orthology)]
100119214 [CTNNB1] is linked to alpha-Cat (relation type not given).
Src64B activates Fak.
100117172 [ITGB1]/100122781 [ITGB1]/100123927 [ITGB1] activates Ilk.
Ilk phosphorylates Pax.
Pax activates Arp1 group (Arp1, 100116889 [ACTB_G1], 100117379 [ACTB_G1], 100117792 [ACTB_G1]).
Pi3K21B/Pi3K92E activates 100115209 [CDC42]/100116519 [CDC42].
100115209 [CDC42]/100116519 [CDC42] activates 100124250 [WASL].
100124250 [WASL] activates Arp2 group (Arp2, Arp3, Arpc5, Arpc4, Arpc3A, Arpc1, Arpc2).
Arp2 group activates Arp1 group.
Crk activates mbc.
mbc activates Mtl/Rac1/100301486 [RAC1].
Ced-12 activates mbc.
Rho1/100118846 [RHOA] activates Arp1 group.
Vinc activates Arp1 group.

[Genes]
100119214: armadillo segment polarity protein isoform X2 [K02105]
alpha-Cat (100120340): catenin alpha isoform X1 [K05691]
Pi3K21B (100122747): phosphatidylinositol 3-kinase regulatory subunit alpha isoform X2 [K02649]
Pi3K92E (100115810): phosphatidylinositol 4,5-bisphosphate 3-kinase catalytic subunit delta isoform [K00922; EC 2.7.1.153]
Crk (100119269): adapter molecule Crk [K04438]
mbc (100121947): dedicator of cytokinesis protein 2 isoform X1 [K13708]
100115209: cdc42 homolog isoform X2 [K04393]
100116519: cdc42 homolog [K04393]
Mtl (100115463): ras-related C3 botulinum toxin substrate 1 [K04392]
Rac1 (100124157): ras-related protein Rac1 [K04392]
100301486: rho-like [K04392]
100124250: neural Wiskott-Aldrich syndrome protein [K23612]
Arp2 (100114960): actin-related protein 2 isoform X4 [K17260]
Arp3 (100124233): actin-related protein 3 [K18584]
Arpc1 (100118079): actin-related protein 2/3 complex subunit 1A-B [K05757]
Arpc2 (100116506): actin related protein 2/3 complex, subunit 2, 34kDa [K05758]
Arpc3A (100115213): actin-related protein 2/3 complex subunit 3 [K05756]
Arpc4 (100118949): actin related protein 2/3 complex, subunit 4, 20kDa [K05755]
Arpc5 (100679773): actin-related protein 2/3 complex subunit 5-C [K05754]
Arp1 (100116604): actin related protein 1 [K05692]
100116889: actin, muscle [K05692]
100117379: actin-3 [K05692]
100117792: actin, clone 205 [K05692]
Septin1 (100114230): septin-1 isoform X3 [K16942]
Septin2 (100118666): septin-2 [K16939]
100118723: septin-2 [K16939]
Cbl (100119672): E3 ubiquitin-protein ligase CBL-B isoform X3 [K04707; EC 2.3.2.27]
Shc (100118291): SHC-transforming protein 1 isoform X1 [K06279]
shi (100120115): dynamin isoform X3 [K01528; EC 3.6.5.5]
Chc (100114717): clathrin heavy chain [K04646]
100113488: caveolin-3-like isoform X1 [K12959]
Src64B (100120276): tyrosine-protein kinase Src64B isoform X1 [K05704; EC 2.7.10.2]
Fak (100118485): focal adhesion kinase 1 isoform X1 [K05725; EC 2.7.10.2]
Pax (100121389): leupaxin isoform X1 [K05760]
100117172: integrin beta-PS [K05719]
100122781: integrin beta-PS [K05719]
100123927: integrin beta-PS [K05719]
Ilk (100116422): integrin-linked protein kinase homolog pat-4 [K06272; EC 2.7.11.1]
Ced-12 (100120080): engulfment and cell motility protein 1 isoform X2 [K12366]
Rho1 (100114100): ras-like GTP-binding protein Rho1 isoform X3 [K04513]
100118846: transforming protein RhoA-like [K04513]
Vinc (100124100): vinculin isoform X1 [K05700]

This pathway is Bacterial invasion of epithelial cells - Nasonia vitripennis (jewel wasp).
KEGG pathway nvi05100
Class: Human Diseases > Infectious disease: bacterial
